Organism: Phytophthora infestans T30-4. Proteins placed by automatic annotation (unreviewed entries).

Sub-pathway: (S)-3-hydroxy-3-methylglutaryl-CoA from 3-isovaleryl-CoA
Step 2 of 3: methylcrotonoyl-CoA carboxylase (EC 6.4.1.4). Genes: PITG_07975 (D0N969)
  3-methylbut-2-enoyl-CoA + hydrogencarbonate + ATP = 3-methyl-(2E)-glutaconyl-CoA + ADP + phosphate + H(+) [RHEA:13589]

Pathway: L-leucine degradation (amino-acid degradation) in Phytophthora infestans T30-4.
